Polypeptide chain elongation in Actinokineospora iranica

Class: Protein biosynthesis. Proteins placed by automatic annotation (unreviewed entries).

Other members. Genes: efp (SAMN05216174_103377, A0A1G6NI85)
